Organism: Citrullus lanatus subsp. vulgaris cv. Charleston Gray
Source: WatermelonCyc enzyme list, placed on PMN pathways by enzyme name (computationally predicted pathway/genome database)

Reactions in order:
1. 3 H+ + (E)-4-coumaroyl-CoA + 3 malonyl-CoA => naringenin chalcone + 3 CO2 + 4 coenzyme A (EC 2.3.1.74)
   enzyme: naringenin-chalcone synthase, encoded by CLCG06G007640, CLCG05G012560
2. naringenin chalcone => (2S)-naringenin (EC 5.5.1.6)
   enzyme: Chalcone isomerase, encoded by CLCG11G017050, CLCG07G005100, CLCG09G007090, CLCG05G015810, CLCG09G020280
3. (2S)-naringenin + dioxygen + NADPH => (2S)-eriodictyol + NADP+ + H2O (EC 1.14.14.82)
   enzyme: flavonoid 3'-monooxygenase, encoded by CLCG11G013700, CLCG06G015700, CLCG07G014140, CLCG07G014150, CLCG07G014570, CLCG08G010500, CLCG04G011660, CLCG06G002810
4. (2S)-eriodictyol + dioxygen + 2-oxoglutarate => (+)-taxifolin + CO2 + succinate (EC 1.14.11.9)
   no enzyme is linked to this step in the database
5. (+)-taxifolin + 2-oxoglutarate + dioxygen => quercetin + succinate + CO2 + H2O (EC 1.14.20.6)
   enzyme: Flavonol synthase, encoded by CLCG10G022170, CLCG02G005590, CLCG02G005620, CLCG08G005380, CLCG04G012360, CLCG10G012540
6. H+ + (2S)-eriodictyol + NADPH + dioxygen => (2S)-dihydrotricetin + NADP+ + H2O (EC 1.14.13.88)
   no enzyme is linked to this step in the database
   follows step 3
7. (2S)-eriodictyol + 2-oxoglutarate + dioxygen => luteolin + succinate + CO2 + H2O (EC 1.14.11.22)
   no enzyme is linked to this step in the database
   follows step 3
8. (2S)-naringenin + 2-oxoglutarate + dioxygen => (+)-dihydrokaempferol + succinate + CO2 (EC 1.14.11.9)
   no enzyme is linked to this step in the database
   follows step 2
9. (+)-dihydrokaempferol + 2-oxoglutarate + dioxygen => kaempferol + succinate + CO2 + H2O + H+ (EC 1.14.11.23)
   enzyme: Flavonol synthase, encoded by CLCG10G022170, CLCG02G005590, CLCG02G005620, CLCG08G005380, CLCG04G012360, CLCG10G012540
10. (2S)-naringenin + 2-oxoglutarate + dioxygen => apigenin + succinate + CO2 + H2O + H+ (EC 1.14.11.22)
   no enzyme is linked to this step in the database
   follows step 2

Genes (21): CLCG06G007640, CLCG05G012560, CLCG11G017050, CLCG07G005100, CLCG09G007090, CLCG05G015810, CLCG09G020280, CLCG11G013700, CLCG06G015700, CLCG07G014140, CLCG07G014150, CLCG07G014570, CLCG08G010500, CLCG04G011660, CLCG06G002810, CLCG10G022170, CLCG02G005590, CLCG02G005620, CLCG08G005380, CLCG04G012360, CLCG10G012540

Pathway name: flavonoid biosynthesis (in equisetum)

Identifier: PWY-6787
Pathway class: Flavonoid Biosynthesis
Evidence in the reference record: computational

Summary (from the reference record of this pathway):
Flavonoids are secondary metabolites formed from phenylpropanoid and fatty acid derivatives and have important functions, acting as UV-B protectors [PMID 11724379], attractors of pollinators and seed dispersers, insect feeding attractors, anti-feedants, signal molecules in legume-rhizobium bacteria interactions [PMID 3738520], and fungicides. Flavonoids have also received a lot of attention due to their effect of human health. In some plant species, flavonoids are required for fertility, but this is not the case in Arabidopsis [PMID 8672888]. Biosynthesis is thought to occur in the cytoplasm through enzymes that are associated with the endoplasmatic reticulum membranes [PMID 3321063] where the enzymes form a large, macromolecular complex [PMID 10536025]. The structure of the major flavonoids in Arabidopsis have recently been described [PMID 10514319]. Under greenhouse conditions, only kaempferol glycosides accumulate in Arabidopsis. With higher UV exposure, quercetin metabolites can be detected as well [PMID 10514319]. Most flavonoids accumulate in the vacuole, the cuticular wax and in the cell wall [PMID 10975502]. Flavonoids are secondary metabolites formed from phenylpropanoid and fatty acid derivatives and have important functions, acting as UV-B protectors [PMID 11724379], attractors of pollinators and seed dispersers, insect feeding attractors, anti-feedants, signal molecules in legume-rhizobium bacteria interactions [PMID 3738520], and fungicides. Flavonoids have also received a lot of attention due to their effect of human health. In some plant species, flavonoids are required for fertility, but this is not the case in Arabidopsis [PMID 8672888]. Biosynthesis is thought to occur in the cytoplasm through enzymes that are associated with the endoplasmic reticulum membranes [PMID 3321063] where the enzymes form a large, macromolecular complex [PMID 10536025]. The structure of the major flavonoids in Arabidopsis have recently been described [PMID 10514319]. Under greenhouse conditions, only kaempferol glycosides accumulate in Arabidopsis. With higher UV exposure, quercetin metabolites can be detected as well [PMID 10514319]. Most flavonoids accumulate in the vacuole, the cuticular wax and in the cell wall [PMID 10975502]. Flavonoids constitute a relatively diverse family of aromatic molecules that are derived from Phenylalanine and malonyl-coenzyme A (CoA; via the fatty acidic pathway). [PMID 11402179] There are six major subgroups found in most higher plants: the chalcones, flavones, flavonols, flavandiols, anthocyanins, and condensed tannins (proanthocyanidins); a seventh group, the aurones, are not ubiquitos. Isoflavonoids are found mostly in legumes but also in a small number of non-legume plants and another specialized form of flavonoids, the phlobaphenes (monomers: 3-deoxyanthocyanins), have been detected in only a few species so far. Stilbenes, closely related to flavonoids, are synthesized by yet another group of unrelated species. About this pathway Equisetum arvense L (horsetail) grows in moist areas of temperate regions. The shoot has high levels of silicate and has been traditionally used as a cleansing agent. It is also used for a wide range of medicinal uses as it has a number of secondary metabolites that are bioactive agents[PMID 21301385]. The infertile shoots posses high levels of flavonoids, caffeic esters and complex glucosides. The fertile portion or the sporophyte lacks flavonoids. The equisetum flavonoids were shown to have antioxidant, germination-inhibitory and hepatoprotective effects [PMID 20170379], [PMID 20011829]. The protoflavones; protoapigenin and protogenkwaninare are promising anticarcinogenic agents. This pathway shows the flavonoid biosynthesis in infertile shoots of horsetail. 2-oxoglutarate-dependent dioxygenases convert flavonones, like NAR or eriodictyol, to flavones, dihydroflavonols and flavonols. The expression of flavone synthase I was demonstrated for the first time to occur in a plant taxon outside of Apiaceae [PMID 21353683].
